One subsystem of Gut microbiome atlas model msp_0930, a genome-scale metabolic model of unclassified Lachnospiraceae (metagenomic species pangenome msp_0930): 20 reactions.
The model file names no subsystems; reactions are grouped by the subsystem or pathway that their identifiers have in BiGG, VMH, KEGG or MetaCyc, so a group may be only a fragment of its pathway.

1. D-serine ammonia-lyase, EC 4.3.1.18
   D-Serine -> NH3 + Pyruvate  (cytosol)

2. L-Serine:pyruvate aminotransferase, EC 2.6.1.51
   Pyruvate + L-Serine <-> L-Alanine + Hydroxypyruvate  (cytosol)

3. L-Serine:glyoxylate aminotransferase, EC 2.6.1.45
   Glyoxalate + L-Serine <-> Glycine + Hydroxypyruvate  (cytosol)

4. Glycine:2-oxoglutarate aminotransferase, EC 2.6.1.4
   2-Oxoglutarate + Glycine <-> L-Glutamate + Glyoxalate  (cytosol)

5. 3-Phosphoserine:2-oxoglutarate aminotransferase, EC 2.6.1.52
   2-Oxoglutarate + phosphoserine <-> L-Glutamate + 3-Phosphonooxypyruvate  (cytosol)

6. 3-Phospho-D-glycerate:NAD+ 2-oxidoreductase, EC 1.1.1.95
   NADH + H+ + 3-Phosphonooxypyruvate -> NAD + 3-Phosphoglycerate  (cytosol)

7. L-Threonine acetaldehyde-lyase, EC 4.1.2.5
   Glycine + Acetaldehyde -> L-Threonine  (cytosol)

8. L-threonine ammonia-lyase, EC 4.3.1.19
   L-Threonine -> NH3 + 2-Oxobutyrate  (cytosol)

9. L-Cystathionine Lysteine-lyase (deaminating), EC 4.4.1.1
   H2O + Cystathionine <-> NH3 + L-Cysteine + 2-Oxobutyrate  (cytosol)

10. 5,10-Methylenetetrahydrofolate:glycine hydroxymethyltransferase, EC 2.1.2.1
   H2O + Glycine + 5-10-Methylenetetrahydrofolate <-> L-Serine + Tetrahydrofolate  (cytosol)

11. L-serine ammonia-lyase, EC 4.2.1.13, 4.3.1.15, 4.3.1.17, 4.3.1.19
   L-Serine -> NH3 + Pyruvate  (cytosol)

12. L-Serine hydro-lyase (adding indoleglycerol-phosphate), EC 4.2.1.20
   L-Serine + Indoleglycerol phosphate -> H2O + L-Tryptophan + Glyceraldehyde3-phosphate  (cytosol)

13. ATP:L-aspartate 4-phosphotransferase, EC 2.7.2.4
   ATP + L-Aspartate + H+ <-> ADP + 4-Phospho-L-aspartate  (cytosol)

14. L-Aspartate-4-semialdehyde:NADP+ oxidoreductase (phosphorylating), EC 1.2.1.11
   NADP + Phosphate + L-Aspartate4-semialdehyde <-> NADPH + 4-Phospho-L-aspartate  (cytosol)

15. L-O-Phosphoserine phosphohydrolase, EC 3.1.3.3
   H2O + phosphoserine -> Phosphate + L-Serine + H+  (cytosol)

16. L-Homoserine:NAD+ oxidoreductase, EC 1.1.1.3
   NADH + H+ + L-Aspartate4-semialdehyde -> NAD + L-Homoserine  (cytosol)

17. ATP:L-homoserine O-phosphotransferase, EC 2.7.1.39
   ATP + L-Homoserine -> ADP + O-Phospho-L-homoserine  (cytosol)

18. O-Phospho-L-homoserine phospho-lyase (adding water), EC 4.2.3.1, 4.2.99.2
   H2O + O-Phospho-L-homoserine -> Phosphate + H+ + L-Threonine  (cytosol)

19. L-Homoserine:NADP+ oxidoreductase, EC 1.1.1.3
   NADPH + H+ + L-Aspartate4-semialdehyde -> NADP + L-Homoserine  (cytosol)

20. L-Allothreonine acetaldehyde-lyase, EC 4.1.2.5
   L-Allothreonine -> Glycine + Acetaldehyde  (cytosol)

Subsystem: Glycine, serine and threonine metabolism